Chorismate biosynthesis in Pseudodonghicola xiamenensis

Class: Metabolic intermediate biosynthesis. Proteins placed by automatic annotation (unreviewed entries).

Sub-pathway: chorismate from D-erythrose 4-phosphate and phosphoenolpyruvate
Step 1 of 7: 3-deoxy-7-phosphoheptulonate synthase (EC 2.5.1.54). Genes: GCM10010961_21820 (A0A8J3MDA7)
  D-erythrose 4-phosphate + phosphoenolpyruvate + H2O = 7-phospho-2-dehydro-3-deoxy-D-arabino-heptonate + phosphate [RHEA:14717]
Step 2 of 7: 3-dehydroquinate synthase (EC 4.2.3.4). Genes: aroB (GCM10010961_03720, A0A8J3H464)
  7-phospho-2-dehydro-3-deoxy-D-arabino-heptonate = 3-dehydroquinate + phosphate [RHEA:21968]
Step 3 of 7: 3-dehydroquinate dehydratase (EC 4.2.1.10). Genes: aroQ (GCM10010961_10510, A0A8J3MDP9)
  3-dehydroquinate = 3-dehydroshikimate + H2O [RHEA:21096]
Step 4 of 7: shikimate dehydrogenase (NADP(+)) (EC 1.1.1.25). Genes: aroE (GCM10010961_08020, A0A8J3MBZ9)
  shikimate + NADP(+) = 3-dehydroshikimate + NADPH + H(+) [RHEA:17737]
Step 5 of 7: shikimate kinase (EC 2.7.1.71). Genes: aroK (GCM10010961_03710, A0A8J3H577)
  shikimate + ATP = 3-phosphoshikimate + ADP + H(+) [RHEA:13121]
Step 6 of 7: 3-phosphoshikimate 1-carboxyvinyltransferase (EC 2.5.1.19). Genes: aroA (GCM10010961_23980, A0A8J3H6D9)
  3-phosphoshikimate + phosphoenolpyruvate = 5-O-(1-carboxyvinyl)-3-phosphoshikimate + phosphate [RHEA:21256]
Step 7 of 7: chorismate synthase (EC 4.2.3.5). Genes: aroC (GCM10010961_07070, A0A8J3H3E3)
  5-O-(1-carboxyvinyl)-3-phosphoshikimate = chorismate + phosphate [RHEA:21020]
